3-deoxy-D-manno-octulosonate biosynthesis in Moraxella catarrhalis

Class: Carbohydrate biosynthesis. Proteins placed by automatic annotation (unreviewed entries).

Sub-pathway: 3-deoxy-D-manno-octulosonate from D-ribulose 5-phosphate
Step 2 of 3: 3-deoxy-8-phosphooctulonate synthase (EC 2.5.1.55). Genes: kdsA (Q6Y838), kdsA (AO384_1472, A0A198UFT2)
  D-arabinose 5-phosphate + phosphoenolpyruvate + H2O = 3-deoxy-alpha-D-manno-2-octulosonate-8-phosphate + phosphate [RHEA:14053]
